Nitrogen metabolism in Thermodesulfobacterium hydrogeniphilum DSM 14290
Subsystem of EMBL GEMs Thermodesulfobacterium hydrogeniphilum DSM 14290, a genome-scale metabolic model of Thermodesulfobacterium hydrogeniphilum DSM 14290. It holds 3 reactions and 1 gene.
The model file names no subsystems; reactions are grouped by the subsystem or pathway that their identifiers have in BiGG, VMH, KEGG or MetaCyc, so a group may be only a fragment of its pathway.

reaction | equation | compartment | EC | gene rule | PMID
L-glutamate ferredoxin oxidoreductase | 2-Oxoglutarate + L-Glutamine + 2 H+ + 2 Reduced ferredoxin → 2 L-Glutamate + 2 Oxidized ferredoxin | cytosol | 1.4.7.1 | WP_038058018.1 | -
Nitrate reductase (Ubiquinol-8) | Ubiquinol-8 [cytosol] + Nitrate [periplasm] → Ubiquinone-8 [cytosol] + H2O [periplasm] + Nitrite [periplasm] | several | - | - | -
Nitrite Reductase (Ubiquinole-8, periplasm) | 3 Ubiquinol-8 [cytosol] + 2 H+ [periplasm] + Nitrite [periplasm] → 3 Ubiquinone-8 [cytosol] + 2 H2O [periplasm] + Ammonium [periplasm] | several | - | - | -